Organism: Pseudomonas taiwanensis. Proteins placed by automatic annotation (unreviewed entries).

Sub-pathway: thiamine phosphate from 4-amino-2-methyl-5-diphosphomethylpyrimidine and 4-methyl-5-(2-phosphoethyl)-thiazole
Step 1 of 1: thiamine phosphate synthase (EC 2.5.1.3). Genes: thiE (ICN73_09795, A0A7L9GLD6)
  2-[(2R,5Z)-2-carboxy-4-methylthiazol-5(2H)-ylidene]ethyl phosphate + 4-amino-2-methyl-5-(diphosphooxymethyl)pyrimidine + 2 H(+) = thiamine phosphate + CO2 + diphosphate [RHEA:47844]
  4-methyl-5-(2-phosphooxyethyl)-thiazole + 4-amino-2-methyl-5-(diphosphooxymethyl)pyrimidine + H(+) = thiamine phosphate + diphosphate [RHEA:22328]
  2-(2-carboxy-4-methylthiazol-5-yl)ethyl phosphate + 4-amino-2-methyl-5-(diphosphooxymethyl)pyrimidine + 2 H(+) = thiamine phosphate + CO2 + diphosphate [RHEA:47848]

Sub-pathway: thiamine diphosphate from thiamine phosphate
Step 1 of 1: thiamine-phosphate kinase (EC 2.7.4.16). Genes: thiL (ICN73_03880, A0A7L9GI49)
  thiamine phosphate + ATP = thiamine diphosphate + ADP [RHEA:15913]

Not placed at a step:
Member: tRNA uracil 4-sulfurtransferase (EC 2.8.1.4). Genes: thiI (ICN73_08500, A0A7L9GMA6)
  [ThiI sulfur-carrier protein]-S-sulfanyl-L-cysteine + a uridine in tRNA + 2 reduced [2Fe-2S]-[ferredoxin] + ATP + H(+) = [ThiI sulfur-carrier protein]-L-cysteine + a 4-thiouridine in tRNA + 2 oxidized [2Fe-2S]-[ferredoxin] + AMP + diphosphate [RHEA:24176]
  [ThiS sulfur-carrier protein]-C-terminal Gly-Gly-AMP + S-sulfanyl-L-cysteinyl-[cysteine desulfurase] + AH2 = [ThiS sulfur-carrier protein]-C-terminal-Gly-aminoethanethioate + L-cysteinyl-[cysteine desulfurase] + A + AMP + 2 H(+) [RHEA:43340]
Member: phosphomethylpyrimidine synthase (EC 4.1.99.17). Genes: thiC (ICN73_09105, A0A7L9GKU9)
  5-amino-1-(5-phospho-beta-D-ribosyl)imidazole + S-adenosyl-L-methionine = 4-amino-2-methyl-5-(phosphooxymethyl)pyrimidine + CO + 5'-deoxyadenosine + formate + L-methionine + 3 H(+) [RHEA:24840]
Member: thiazole synthase (EC 2.8.1.10). Genes: thiG (ICN73_08140, A0A7L9GM29)
  [ThiS sulfur-carrier protein]-C-terminal-Gly-aminoethanethioate + 2-iminoacetate + 1-deoxy-D-xylulose 5-phosphate = [ThiS sulfur-carrier protein]-C-terminal Gly-Gly + 2-[(2R,5Z)-2-carboxy-4-methylthiazol-5(2H)-ylidene]ethyl phosphate + 2 H2O + H(+) [RHEA:26297]
Member: aminopyrimidine aminohydrolase (EC 3.5.99.2). Genes: ICN73_19715 (A0A7L9GCD5), tenA (ICN73_19710, A0A7L9GCH7)
  4-amino-5-aminomethyl-2-methylpyrimidine + H2O = 4-amino-5-hydroxymethyl-2-methylpyrimidine + NH4(+) [RHEA:31799]
  thiamine + H2O = 5-(2-hydroxyethyl)-4-methylthiazole + 4-amino-5-hydroxymethyl-2-methylpyrimidine + H(+) [RHEA:17509]
Other members. Genes: thiO (ICN73_03380, A0A7L9GHF2), ICN73_09800 (A0A7L9GKV3)

Pathway: thiamine diphosphate biosynthesis (cofactor biosynthesis) in Pseudomonas taiwanensis.
